# Alanine, aspartate and glutamate metabolism - Candidatus Hepatoplasma crinochetorum
KEGG pathway hcr00250
Organism: Candidatus Hepatoplasma crinochetorum (Prokaryotes > Bacteria > Mycoplasmatota > Hepatoplasma)
Genes are placed on KEGG's reference pathway by orthology. The organism may not use every step.
Class: Metabolism > Amino acid metabolism

Reactions
- L-Aspartate => N6-(1,2-Dicarboxyethyl)-AMP. GTP + IMP + L-Aspartate <=> GDP + Orthophosphate + N6-(1,2-Dicarboxyethyl)-AMP (R01135, EC 6.3.4.4). Catalysed by adenylosuccinate synthase: purA (X271_00201b).
- N6-(1,2-Dicarboxyethyl)-AMP => Fumarate. N6-(1,2-Dicarboxyethyl)-AMP <=> Fumarate + AMP (R01083, EC 4.3.2.2). Catalysed by adenylosuccinate lyase: purB (X271_00201).
